A KEGG organism pathway
Organism: Vulgatibacter incomptus (Prokaryotes > Bacteria > Myxococcota > Vulgatibacter)
Genes are placed on KEGG's reference pathway by orthology. The organism may not use every step.

## Genes
* AKJ08_2070: DNA-directed RNA polymerase beta subunit [K03043; EC 2.7.7.6]
* AKJ08_2069: DNA-directed RNA polymerase beta' subunit [K03046; EC 2.7.7.6]
* AKJ08_1949: DNA-directed RNA polymerase alpha subunit [K03040; EC 2.7.7.6]
* AKJ08_1764: DNA-directed RNA polymerase omega subunit [K03060; EC 2.7.7.6]

Name of this pathway: RNA polymerase - Vulgatibacter incomptus
KEGG pathway vin03020
Class: Genetic Information Processing > Transcription
